A KEGG organism pathway
Organism: Thioclava litoralis (Prokaryotes > Bacteria > Alphaproteobacteria > Thioclava)
Genes are placed on KEGG's reference pathway by orthology. The organism may not use every step.
Only part of this genome's gene assignments is listed here.

Reaction sequence 1 (genes listed for only part of it):
1) L-Methionine => S-Adenosyl-L-methionine. Orthophosphate + Diphosphate + S-Adenosyl-L-methionine <=> ATP + L-Methionine + H2O (R00177, EC 2.5.1.6). Catalysed by S-adenosylmethionine synthetase: metK (RPE78_16865).
2) S-Adenosyl-L-methionine => S-Adenosyl-L-homocysteine. Reaction R04858.
3) S-Adenosyl-L-homocysteine => L-Homocysteine. S-Adenosyl-L-homocysteine + H2O <=> Adenosine + L-Homocysteine (R00192, EC 3.13.2.1). Catalysed by adenosylhomocysteinase: ahcY (RPE78_06865).
4) L-Serine + L-Homocysteine => L-Cystathionine. Reaction R01290.

Further reactions:
5'-Methylthioadenosine => S-Methyl-5-thio-D-ribose 1-phosphate. 5'-Methylthioadenosine + Orthophosphate <=> Adenine + S-Methyl-5-thio-D-ribose 1-phosphate (R01402, EC 2.4.2.28). Catalysed by purine-nucleoside/S-methyl-5'-thioadenosine phosphorylase / adenosine deaminase: pgeF (RPE78_10075).
L-Aspartate => 4-Phospho-L-aspartate. ATP + L-Aspartate <=> ADP + 4-Phospho-L-aspartate (R00480, EC 2.7.2.4). Catalysed by aspartate kinase: RPE78_07855.
L-Homoserine <=> O-Succinyl-L-homoserine. Succinyl-CoA + L-Homoserine <=> CoA + O-Succinyl-L-homoserine (R01777, EC 2.3.1.46). Catalysed by homoserine O-succinyltransferase/O-acetyltransferase: metA (RPE78_11455).
L-Homocysteine => L-Methionine. 5-Methyltetrahydrofolate + L-Homocysteine <=> Tetrahydrofolate + L-Methionine (R00946, EC 2.1.1.13). Catalysed by 5-methyltetrahydrofolate--homocysteine methyltransferase: bmt (RPE78_10695), metH (RPE78_12800).
L-Homocysteine => L-Methionine. 5-Methyltetrahydropteroyltri-L-glutamate + L-Homocysteine <=> Tetrahydropteroyltri-L-glutamate + L-Methionine (R04405, EC 2.1.1.14). Catalysed by 5-methyltetrahydropteroyltriglutamate--homocysteine methyltransferase: RPE78_16280.
L-Serine <=> O-Acetyl-L-serine. L-Serine + Acetyl-CoA <=> O-Acetyl-L-serine + CoA (R00586, EC 2.3.1.30). Catalysed by serine O-acetyltransferase: cysE (RPE78_13530).
L-Homoserine => O-Acetyl-L-homoserine. Acetyl-CoA + L-Homoserine <=> CoA + O-Acetyl-L-homoserine (R01776, EC 2.3.1.31). Catalysed by homoserine O-succinyltransferase/O-acetyltransferase: metA.
2-Oxobutanoate <=> (S)-2-Aminobutanoate. (S)-2-Aminobutanoate + 2-Oxoglutarate <=> 2-Oxobutanoate + L-Glutamate (R10991, EC 2.6.1.42). Catalysed by branched-chain amino acid aminotransferase: RPE78_04190.
O-Succinyl-L-homoserine => L-Homocysteine. O-Succinyl-L-homoserine + Hydrogen sulfide <=> L-Homocysteine + Succinate (R01288, EC 2.5.1.-). Catalysed by O-succinylhomoserine sulfhydrylase: metZ (RPE78_01740).
Mercaptopyruvate => Pyruvate. Mercaptopyruvate + Thioredoxin <=> Hydrogen sulfide + Pyruvate + Thioredoxin disulfide (R03105, EC 2.8.1.2). Catalysed by thiosulfate/3-mercaptopyruvate sulfurtransferase: sseA (RPE78_05080).
O-Phospho-L-serine <=> 3-Phosphonooxypyruvate. O-Phospho-L-serine + 2-Oxoglutarate <=> 3-Phosphonooxypyruvate + L-Glutamate (R04173, EC 2.6.1.52). Catalysed by phosphoserine aminotransferase: RPE78_07340.
3-Phosphonooxypyruvate <=> 3-Phospho-D-glycerate. 3-Phospho-D-glycerate + NAD+ <=> 3-Phosphonooxypyruvate + NADH + H+ (R01513, EC 1.1.1.95). Catalysed by D-3-phosphoglycerate dehydrogenase / 2-oxoglutarate reductase: serA (RPE78_07335).
(2R)-3-Sulfolactate <=> 3-Sulfopyruvate. (2R)-3-Sulfolactate + NAD+ <=> 3-Sulfopyruvate + NADH + H+ (R07136, EC 1.1.1.37). Catalysed by malate dehydrogenase: mdh (RPE78_08245).

Name of this pathway: Cysteine and methionine metabolism - Thioclava litoralis
KEGG pathway tlb00270
Class: Metabolism > Amino acid metabolism

Cysteine and methionine are sulfur-containing amino acids. Cysteine is synthesized from serine through different pathways in different organism groups. In bacteria and plants, cysteine is converted from serine (via acetylserine) by transfer of hydrogen sulfide. In animals, methionine-derived homocysteine is used as sulfur source and its condensation product with serine (cystathionine) is converted to cysteine. Cysteine is metabolized to pyruvate in multiple routes. Methionine is an essential amino acid, which animals cannot synthesize. In bacteria and plants, methionine is synthesized from aspartate. S-Adenosylmethionine (SAM), synthesized from methionine and ATP, is a methyl group donor in many important transfer reactions including DNA methylation for regulation of gene expression. SAM may also be used to regenerate methionine in the methionine salvage pathway.

Modules complete in this genome:
Cysteine biosynthesis, serine => cysteine (M00021)
